Pathway: Galactose metabolism - Mycolicibacterium poriferae
KEGG pathway mpof00052
Organism: Mycolicibacterium poriferae (Prokaryotes > Bacteria > Actinomycetota > Mycolicibacterium)
The steps and any description are KEGG's general ones. This genome's genes are matched to them by orthology.
Class: Metabolism > Carbohydrate metabolism

UDP-Galf biosynthesis, UDP-Glc => UDP-Galf (module M01004, complete in this genome)
Step 1: UDP-glucose <=> UDP-alpha-D-galactose (R00291, EC 5.1.3.2). Catalysed by UDP-glucose 4-epimerase: MPOR_00390, galE (MPOR_04290), MPOR_11840.
Step 2: UDP-alpha-D-galactose <=> UDP-alpha-D-galactofuranose (R00505, EC 5.4.99.9). Catalysed by UDP-galactopyranose mutase: glf (MPOR_02640).

Further reactions
  D-Galactose <=> alpha-D-Galactose (R10619, EC 5.1.3.3). Catalysed by aldose 1-epimerase: MPOR_09790.
  D-Tagatose 6-phosphate <=> D-Tagatose 1,6-bisphosphate. D-Tagatose 6-phosphate + ATP <=> D-Tagatose 1,6-bisphosphate + ADP (R03236, EC 2.7.1.11). Catalysed by 6-phosphofructokinase 2: MPOR_21780; ATP-dependent phosphofructokinase / diphosphate-dependent phosphofructokinase: pfkA (MPOR_24490).
  D-Tagatose 1,6-bisphosphate <=> Glycerone phosphate + D-Glyceraldehyde 3-phosphate (R01069, EC 4.1.2.40). Catalysed by D-tagatose-1,6-bisphosphate aldolase subunit GatZ/KbaZ: MPOR_19130.
  D-Tagatose 6-phosphate <=> D-Tagatose 1,6-bisphosphate. CTP + D-Tagatose 6-phosphate <=> CDP + D-Tagatose 1,6-bisphosphate (R03237, EC 2.7.1.11). Catalysed by 6-phosphofructokinase 2: MPOR_21780.
  D-Tagatose 6-phosphate <=> D-Tagatose 1,6-bisphosphate. UTP + D-Tagatose 6-phosphate <=> UDP + D-Tagatose 1,6-bisphosphate (R03238, EC 2.7.1.11). Catalysed by 6-phosphofructokinase 2: MPOR_21780.
  D-Tagatose 6-phosphate <=> D-Tagatose 1,6-bisphosphate. ITP + D-Tagatose 6-phosphate <=> IDP + D-Tagatose 1,6-bisphosphate (R03239, EC 2.7.1.11). Catalysed by 6-phosphofructokinase 2: MPOR_21780.
  Lactose => alpha-D-Glucose + D-Galactose. Lactose + H2O <=> alpha-D-Glucose + D-Galactose (R01678, EC 3.2.1.23). Catalysed by beta-galactosidase: MPOR_51420.
  alpha-D-Glucose <=> alpha-D-Glucose 6-phosphate. ATP + alpha-D-Glucose <=> ADP + alpha-D-Glucose 6-phosphate (R01786, EC 2.7.1.2). Catalysed by glucokinase: MPOR_15270.
  Galactan => D-Galactose. Galactan + H2O <=> D-Galactose + Galactan (R01105, EC 3.2.1.23). Catalysed by beta-galactosidase: MPOR_51420.
  alpha-D-Galactosyl-(1->3)-1D-myo-inositol <=> D-Galactose + myo-Inositol. alpha-D-Galactosyl-(1->3)-1D-myo-inositol + H2O <=> myo-Inositol + D-Galactose (R01194, EC 3.2.1.22). Catalysed by alpha-galactosidase: MPOR_19170.
  Raffinose => Sucrose. Raffinose + H2O <=> D-Galactose + Sucrose (R01103, EC 3.2.1.22). Catalysed by alpha-galactosidase: MPOR_19170.
  Sucrose => D-Glucose + D-Fructose. Sucrose + H2O <=> D-Fructose + D-Glucose (R00801, EC 3.2.1.20). Catalysed by alpha-glucosidase: malZ (MPOR_28520).
  Melibiose => D-Galactose + D-Glucose. Melibiose + H2O <=> D-Galactose + D-Glucose (R01101, EC 3.2.1.22). Catalysed by alpha-galactosidase: MPOR_19170.
  Stachyose => D-Galactose + Raffinose. Stachyose + H2O <=> Raffinose + D-Galactose (R03634, EC 3.2.1.22). Catalysed by alpha-galactosidase: MPOR_19170.
  D-Gal alpha 1->6D-Gal alpha 1->6D-Glucose => Melibiose + D-Galactose. D-Gal alpha 1->6D-Gal alpha 1->6D-Glucose + H2O <=> D-Galactose + Melibiose (R05549, EC 3.2.1.22). Catalysed by alpha-galactosidase: MPOR_19170.
  D-Glucose 1-phosphate <=> UDP-glucose. UTP + D-Glucose 1-phosphate <=> Diphosphate + UDP-glucose (R00289, EC 2.7.7.9). Catalysed by UTP--glucose-1-phosphate uridylyltransferase: galU (MPOR_49670).
  D-Glucose 1-phosphate <=> alpha-D-Glucose 6-phosphate (R00959, EC 5.4.2.2). Catalysed by phosphoglucomutase: pgm (MPOR_22700).
  3-beta-D-Galactosyl-sn-glycerol <=> Glycerol + D-Galactose. 3-beta-D-Galactosyl-sn-glycerol + H2O <=> D-Galactose + Glycerol (R01104, EC 3.2.1.22). Catalysed by alpha-galactosidase: MPOR_19170.
  Epimelibiose <=> D-Mannose + D-Galactose. Epimelibiose + H2O <=> D-Mannose + D-Galactose (R01329, EC 3.2.1.22). Catalysed by alpha-galactosidase: MPOR_19170.
  Melibiitol <=> D-Sorbitol + D-Galactose. Melibiitol + H2O <=> D-Sorbitol + D-Galactose (R02926, EC 3.2.1.22). Catalysed by alpha-galactosidase: MPOR_19170.
  D-Galactosamine 6-phosphate => D-Tagatose 6-phosphate. D-Galactosamine 6-phosphate + H2O <=> D-Tagatose 6-phosphate + Ammonia (R08365, EC 3.5.99.-). Catalysed by D-galactosamine 6-phosphate deaminase/isomerase: MPOR_19140.

Modules complete in this genome
  UDP-Galf biosynthesis, UDP-Glc => UDP-Galf (M01004)
